Pathway: Atrazine degradation - Nakamurella multipartita
KEGG pathway nml00791
Organism: Nakamurella multipartita (Prokaryotes > Bacteria > Actinomycetota > Nakamurella)
Genes are placed on KEGG's reference pathway by orthology. The organism may not use every step.
Class: Metabolism > Xenobiotics biodegradation and metabolism

Reactions
  Urea => CO2. Urea + H2O <=> CO2 + 2 Ammonia (R00131, EC 3.5.1.5). Catalysed by urease subunit alpha: Namu_0270; urease subunit beta: Namu_0269; urease subunit gamma: Namu_0268.
  Urea-1-carboxylate => CO2. Urea-1-carboxylate + H2O <=> 2 CO2 + 2 Ammonia (R00005, EC 3.5.1.54). Catalysed by allophanate hydrolase: Namu_2026.
  Urea => HCO3-. Urea + 2 H2O <=> HCO3- + 2 Ammonia (R13420, EC 3.5.1.5). Catalysed by urease subunit alpha: Namu_0270; urease subunit beta: Namu_0269; urease subunit gamma: Namu_0268.
  1-Carboxybiuret => Urea-1,3-dicarboxylate. 1-Carboxybiuret + H2O <=> Urea-1,3-dicarboxylate + Ammonia (R12333, EC 3.5.1.131). Catalysed by 1-carboxybiuret hydrolase: Namu_0017.
  Triuret + H2O <=> 1-Carboxybiuret + Ammonia (R13636, EC 3.5.2.-). Catalysed by triuret hydrolase: Namu_2027.
